Hist1h2bo
Organism: Rattus norvegicus (translated from human by orthology)
Identifier: A0A0G2JXI9

Regulation collected from pathway and interaction resources:
- Akt1 (RAC-alpha serine/threonine-protein kinase) acts on Hist1h2bo [HPRD, PhosphoPoint, PhosphoSite; PMID 9973250, 23882029, 24522204]
- Msl1 inhibits Hist1h2bo [HINT, SIGNOR; PMID 24837678, 35271311, 21726816]
- Msl2 inhibits Hist1h2bo [HINT, SIGNOR; PMID 21726816, 24837678, 35271311]
- A6KID6 activates Hist1h2bo [HINT, Wang; PMID 12626569, 35271311]
- Stk4 acts on Hist1h2bo [BioGRID, HINT, dbPTM; PMID 12757711, 21572393]
- Aurkb (Aurora kinase B) acts on Hist1h2bo [PhosphoSite; PMID 22267324]
- Dyrk2 acts on Hist1h2bo [HPRD, PhosphoPoint; PMID 9748265]
- Irf1 activates Hist1h2bo [SPIKE; PMID 19129219]
- Signalling regulators without a cited paper, each activates Hist1h2bo: A0A8I5ZS13, Hdac1, Hdac10, Hdac11, Hdac3, Hdac4, Hdac5, Hdac6, Hdac8, Hdac9, Mapk8, Paf1 [Wang]
- Signalling regulators without a cited paper, each acts on Hist1h2bo: Prkaca, Prkx [PhosphoSite, phosphoELM]
- Pou2f1 regulates transcription of Hist1h2bo [FANTOM4, JASPAR, ReMap, RegNetwork, TRED, TRRUST, DoRothEA confidence B; PMID 10064132, 2007132]
- A0A0G2JSI8 regulates transcription of Hist1h2bo [DoRothEA-reviews, HTRIdb, DoRothEA confidence A; PMID 20610535]
- Foxp3 regulates transcription of Hist1h2bo [HTRIdb; PMID 20554955]
- Myc (Myc proto-oncogene protein) induces transcription of Hist1h2bo [HTRI, HTRIdb, RegNetwork, TRED, DoRothEA confidence D; PMID 12747840]
- Transcription factors without a cited paper, each regulates transcription of Hist1h2bo: E2f4 [ENCODE-proximal, PAZAR, ReMap, RegNetwork, TRED, DoRothEA confidence A]
- Binding partners, no direction known: A6IHE1 [HINT, HPRD; PMID 12628926, 15601853]; Brd7 [HINT, HPRD; PMID 12489984, 35271311]; H4c2; Hist1h4m; H4c16 [HINT, Wang; PMID 14578449, 33073403, 33463726, 35271311, 36991118, 37327775, 38267599, 38478295]; Hira [Lit-BM-17, MPPI; PMID 9710638]; Kpna1 [HPRD, SPIKE; PMID 11824786, 16713569]; Map4k4 [SPIKE; PMID 20936779]; Mecp2 [BioGRID, HINT; PMID 21278419, 35271311]; Nap1l4 [HINT, HPRD; PMID 35271311, 9325046]; Rad51b [HPRD, SPIKE; PMID 14595808]; Rcc1 [HINT, HPRD; PMID 20347844, 35271311, 11375490]; Sap30 [HINT, HPRD; PMID 19015240, 9651585]; Tcf20 [BioGRID, HINT; PMID 22081970, 35271311]